MapMan bin: Cellular respiration > oxidative phosphorylation > NADH dehydrogenase complex > non-core modules > beta subcomplex > component NDUFB1
Species: Capsicum annuum
Database: MapMan bin assignment (PLAZA 5.0)
Identifier: 2.4.1.4.2.1
Parent bin: Cellular respiration > oxidative phosphorylation > NADH dehydrogenase complex > non-core modules > beta subcomplex

Genes assigned to this bin (1):
- CAN.G337.28
